MapMan bin: Vesicle trafficking > post-Golgi trafficking > target membrane fusion > membrane fusion complexes > R-type SNARE longin components
Species: Lupinus albus
Database: MapMan bin assignment (PLAZA 5.0)
Identifier: 22.3.5.1.5
Parent bin: Vesicle trafficking > post-Golgi trafficking > target membrane fusion > membrane fusion complexes
Child terms with annotated genes: Vesicle trafficking > post-Golgi trafficking > target membrane fusion > membrane fusion complexes > R-type SNARE longin components > VAMP7-group component (19); Vesicle trafficking > post-Golgi trafficking > target membrane fusion > membrane fusion complexes > R-type SNARE longin components > YKT6-group component (2); Vesicle trafficking > post-Golgi trafficking > target membrane fusion > membrane fusion complexes > R-type SNARE longin components > SEC22-group component (3)

Vesicle trafficking > post-Golgi trafficking > target membrane fusion > membrane fusion complexes > R-type SNARE longin components > VAMP7-group component (19):
Lalb_Chr07g0177671 Lalb_Chr23g0275451 Lalb_Chr07g0179281 Lalb_Chr01g0022401 Lalb_Chr19g0136381 Lalb_Chr04g0249241 Lalb_Chr03g0036611 Lalb_Chr03g0041861 Lalb_Chr02g0146231 Lalb_Chr12g0196551 Lalb_Chr03g0028191 Lalb_Chr18g0057731 Lalb_Chr05g0219761 Lalb_Chr21g0309121 Lalb_Chr03g0041851 Lalb_Chr07g0194031 Lalb_Chr06g0166371 Lalb_Chr09g0328761 Lalb_Chr03g0036621

Vesicle trafficking > post-Golgi trafficking > target membrane fusion > membrane fusion complexes > R-type SNARE longin components > YKT6-group component (2):
- Lalb_Chr03g0042481
- Lalb_Chr19g0125201

Vesicle trafficking > post-Golgi trafficking > target membrane fusion > membrane fusion complexes > R-type SNARE longin components > SEC22-group component (3):
Lalb_Chr17g0343421, Lalb_Chr04g0253761, Lalb_Chr10g0101291
